Organism: Bradyrhizobium neotropicale. Proteins placed by automatic annotation (unreviewed entries).

Member: acyl phosphate:glycerol-3-phosphate acyltransferase (EC 2.3.1.275). Genes: plsY (AXW67_34710, A0A176ZGX1)
  an acyl phosphate + sn-glycerol 3-phosphate = a 1-acyl-sn-glycero-3-phosphate + phosphate [RHEA:34075]
Member: phosphate acyltransferase (EC 2.3.1.274). Genes: plsX (AXW67_28470, A0A176YNJ9)
  a fatty acyl-[ACP] + phosphate = an acyl phosphate + holo-[ACP] [RHEA:42292]

Pathway: phospholipid metabolism (lipid metabolism) in Bradyrhizobium neotropicale.
